A KEGG organism pathway
Organism: Lachnoanaerobaculum umeaense (Prokaryotes > Bacteria > Clostridia > Lachnoanaerobaculum)
Genes are placed on KEGG's reference pathway by orthology. The organism may not use every step.

## Genes
  mfd (D4A81_13015): transcription-repair coupling factor [K03723; EC 5.6.2.4]
  uvrA (D4A81_10170): excinuclease ABC subunit UvrA [K03701]
  uvrB (D4A81_11075): excinuclease ABC subunit UvrB [K03702]
  uvrC (D4A81_06750): excinuclease ABC subunit UvrC [K03703]
  D4A81_06195: ATP-dependent helicase [K03657; EC 5.6.2.4]
  D4A81_09305: ATP-dependent DNA helicase PcrA [K03657; EC 5.6.2.4]
  polA (D4A81_10475): DNA polymerase I [K02335; EC 2.7.7.7]
  ligA (D4A81_02875): NAD-dependent DNA ligase LigA [K01972; EC 6.5.1.2]

Name of this pathway: Nucleotide excision repair - Lachnoanaerobaculum umeaense
KEGG pathway lua03420
Class: Genetic Information Processing > Replication and repair

Nucleotide excision repair (NER) is a mechanism to recognize and repair bulky DNA damage caused by compounds, environmental carcinogens, and exposure to UV-light. In humans hereditary defects in the NER pathway are linked to at least three diseases: xeroderma pigmentosum (XP), Cockayne syndrome (CS), and trichothiodystrophy (TTD). The repair of damaged DNA involves at least 30 polypeptides within two different sub-pathways of NER known as transcription-coupled repair (TCR-NER) and global genome repair (GGR-NER). TCR refers to the expedited repair of lesions located in the actively transcribed strand of genes by RNA polymerase II (RNAP II). In GGR-NER the first step of damage recognition involves XPC-hHR23B complex together with XPE complex (in prokaryotes, uvrAB complex). The following steps of GGR-NER and TCR-NER are similar.
